A KEGG organism pathway
Organism: Flavobacterium enshiense (Prokaryotes > Bacteria > Bacteroidota > Flavobacterium)
Derived from the reference map by orthology, which does not show that the pathway is active here.

## Reaction sequence 1
Step 1: L-Serine <=> O-Acetyl-L-serine. L-Serine + Acetyl-CoA <=> O-Acetyl-L-serine + CoA (R00586, EC 2.3.1.30). Catalysed by serine O-acetyltransferase: LZF87_06655, LZF87_08680.
Step 2: O-Acetyl-L-serine + Hydrogen sulfide => L-Cysteine. O-Acetyl-L-serine + Hydrogen sulfide <=> L-Cysteine + Acetate (R00897, EC 2.5.1.47). Catalysed by cysteine synthase: cysK (LZF87_08685).

## Reaction sequence 2 (genes listed for only part of it)
Step 1: L-Aspartate => 4-Phospho-L-aspartate. ATP + L-Aspartate <=> ADP + 4-Phospho-L-aspartate (R00480, EC 2.7.2.4). Catalysed by aspartate kinase: LZF87_02110; bifunctional aspartokinase / homoserine dehydrogenase 1: thrA (LZF87_11985).
Step 2: 4-Phospho-L-aspartate => L-Aspartate 4-semialdehyde. L-Aspartate 4-semialdehyde + Orthophosphate + NADP+ <=> 4-Phospho-L-aspartate + NADPH + H+ (R02291, EC 1.2.1.11). Catalysed by aspartate-semialdehyde dehydrogenase: LZF87_04295.
Step 3: L-Aspartate 4-semialdehyde <=> L-Homoserine. L-Homoserine + NAD+ <=> L-Aspartate 4-semialdehyde + NADH + H+ (R01773, EC 1.1.1.3). Catalysed by bifunctional aspartokinase / homoserine dehydrogenase 1: thrA. Alternatively: L-Homoserine + NADP+ <=> L-Aspartate 4-semialdehyde + NADPH + H+ (R01775, EC 1.1.1.3). Catalysed by bifunctional aspartokinase / homoserine dehydrogenase 1: thrA.
Step 4: L-Homoserine <=> O-Succinyl-L-homoserine. Reaction R01777. No gene is listed for this step.
Step 5: O-Succinyl-L-homoserine => L-Cystathionine. Reaction R03260. No gene is listed for this step.
Step 6: From the product of step 3: L-Homoserine => O-Phospho-L-homoserine. ATP + L-Homoserine <=> ADP + O-Phospho-L-homoserine (R01771, EC 2.7.1.39). Catalysed by homoserine kinase: LZF87_11990.
Step 7: O-Phospho-L-homoserine => L-Cystathionine. Reaction R13363. No gene is listed for this step.
Step 8: L-Cystathionine => L-Homocysteine. L-Cystathionine + H2O <=> L-Homocysteine + Ammonia + Pyruvate (R01286, EC 4.4.1.13). Catalysed by cysteine-S-conjugate beta-lyase: LZF87_02740.
Step 9: L-Homocysteine => L-Methionine. 5-Methyltetrahydrofolate + L-Homocysteine <=> Tetrahydrofolate + L-Methionine (R00946, EC 2.1.1.13). Catalysed by 5-methyltetrahydrofolate--homocysteine methyltransferase: metH (LZF87_05490).

## Reaction sequence 3 (genes listed for only part of it)
Step 1: L-Methionine => S-Adenosyl-L-methionine. Orthophosphate + Diphosphate + S-Adenosyl-L-methionine <=> ATP + L-Methionine + H2O (R00177, EC 2.5.1.6). Catalysed by S-adenosylmethionine synthetase: metK (LZF87_05450).
Step 2: S-Adenosyl-L-methionine => S-Adenosyl-L-homocysteine. Reaction R04858. No gene is listed for this step.
Step 3: S-Adenosyl-L-homocysteine => L-Homocysteine. S-Adenosyl-L-homocysteine + H2O <=> Adenosine + L-Homocysteine (R00192, EC 3.13.2.1). Catalysed by adenosylhomocysteinase: ahcY (LZF87_01915).
Step 4: L-Serine + L-Homocysteine => L-Cystathionine. L-Serine + L-Homocysteine <=> L-Cystathionine + H2O (R01290, EC 4.2.1.22). Catalysed by cystathionine beta-synthase: LZF87_00230, LZF87_12010.

## Further reactions
- L-Methionine => Methanethiol. L-Methionine + H2O <=> Methanethiol + Ammonia + 2-Oxobutanoate (R00654, EC 4.4.1.11). Catalysed by methionine-gamma-lyase: LZF87_09415.
- 2-Oxobutanoate <=> (S)-2-Aminobutanoate. (S)-2-Aminobutanoate + 2-Oxoglutarate <=> 2-Oxobutanoate + L-Glutamate (R10991, EC 2.6.1.42). Catalysed by branched-chain amino acid aminotransferase: LZF87_00370, LZF87_11765, LZF87_14505.
- O-Succinyl-L-homoserine => L-Homocysteine. O-Succinyl-L-homoserine + Hydrogen sulfide <=> L-Homocysteine + Succinate (R01288, EC 2.5.1.-). Catalysed by O-succinylhomoserine sulfhydrylase: LZF87_05480.
- L-Cysteine <=> Pyruvate. L-Cysteine + H2O <=> Hydrogen sulfide + Pyruvate + Ammonia (R00782, EC 4.4.1.13). Catalysed by cysteine-S-conjugate beta-lyase: LZF87_02740.
- 3-Sulfino-L-alanine => 3-Sulfinylpyruvate. 3-Sulfino-L-alanine + 2-Oxoglutarate <=> 3-Sulfinylpyruvate + L-Glutamate (R02619, EC 2.6.1.1). Catalysed by aspartate aminotransferase: LZF87_01215, LZF87_08040.
- L-Cysteine <=> Mercaptopyruvate. L-Cysteine + 2-Oxoglutarate <=> Mercaptopyruvate + Glutamate (R00896, EC 2.6.1.1). Catalysed by aspartate aminotransferase: LZF87_01215, LZF87_08040.
- L-Cysteate <=> 3-Sulfopyruvate. L-Cysteate + 2-Oxoglutarate <=> 3-Sulfopyruvate + L-Glutamate (R02433, EC 2.6.1.1). Catalysed by aspartate aminotransferase: LZF87_01215, LZF87_08040.
- L-Cystine => Thiocysteine. L-Cystine + H2O <=> Pyruvate + Ammonia + Thiocysteine (R02408, EC 4.4.1.13). Catalysed by cysteine-S-conjugate beta-lyase: LZF87_02740.
- L-Serine => Dehydroalanine. L-Serine <=> Dehydroalanine + H2O (R00590, EC 4.3.1.17). Catalysed by L-serine dehydratase: LZF87_09545.
- O-Phospho-L-serine <=> 3-Phosphonooxypyruvate. O-Phospho-L-serine + 2-Oxoglutarate <=> 3-Phosphonooxypyruvate + L-Glutamate (R04173, EC 2.6.1.52). Catalysed by phosphoserine aminotransferase: serC (LZF87_08420).
- 3-Phosphonooxypyruvate <=> 3-Phospho-D-glycerate. 3-Phospho-D-glycerate + NAD+ <=> 3-Phosphonooxypyruvate + NADH + H+ (R01513, EC 1.1.1.95). Catalysed by D-3-phosphoglycerate dehydrogenase / 2-oxoglutarate reductase: LZF87_02475, LZF87_08415.
- O-Phospho-L-serine => L-Cysteine. O-Phospho-L-serine + Hydrogen sulfide <=> L-Cysteine + Orthophosphate (R07274, EC 2.5.1.47). Catalysed by cysteine synthase: cysK.
- L-Methionine S-oxide => L-Methionine. L-Methionine + Thioredoxin disulfide + H2O <=> L-Methionine S-oxide + Thioredoxin (R02025, EC 1.8.4.14). Catalysed by L-methionine (R)-S-oxide reductase: LZF87_00855.
- (2R)-3-Sulfolactate <=> 3-Sulfopyruvate. (2R)-3-Sulfolactate + NAD+ <=> 3-Sulfopyruvate + NADH + H+ (R07136, EC 1.1.1.37). Catalysed by malate dehydrogenase: mdh (LZF87_07995).

## Compounds on the reference map, across all species
S-Adenosyl-L-methionine; S-Adenosyl-L-homocysteine; Pyruvate; L-Alanine; L-Aspartate; Glutathione; Sulfate; L-Serine; L-Methionine; Sulfite; L-Cysteine; 2-Oxobutanoate; L-Homocysteine; 5'-Methylthioadenosine; 3-Phospho-D-glycerate; L-Homoserine; Hydrogen sulfide; Methanethiol; L-Aspartate 4-semialdehyde; L-Cystine; L-Cysteate; 3-Sulfino-L-alanine; D-Cysteine; Mercaptopyruvate; O-Acetyl-L-serine; O-Phospho-L-serine; O-Acetyl-L-homoserine; O-Succinyl-L-homoserine; S-Adenosylmethioninamine; 4-Methylthio-2-oxobutanoic acid; 1-Aminocyclopropane-1-carboxylate; L-Homocystine; Thiocysteine; Dehydroalanine; L-Cystathionine; (S)-2-Aminobutanoate; L-Methionine S-oxide; 4-Phospho-L-aspartate; 5-Methylthio-D-ribose; N-Formylmethionine; 3-Phosphonooxypyruvate; S-Inosyl-L-homocysteine; S-Ribosyl-L-homocysteine; S-Methyl-5-thio-D-ribose 1-phosphate; S-Methyl-5-thio-D-ribulose 1-phosphate; Nicotianamine; Aminoacyl-L-methionine; S-Glutathionyl-L-cysteine; 3-Sulfinylpyruvate; 3-Sulfopyruvate; 3-Mercaptolactate; S-Sulfo-L-cysteine; Ethylene; 3-(Methylthio)propanoate; Sulfur dioxide; 1-Deoxy-D-xylulose 5-phosphate; HSO3-; (S)-3-Sulfolactate; (2R)-3-Sulfolactate; 1,2-Dihydroxy-5-(methylthio)pent-1-en-3-one; 2,3-Diketo-5-methylthiopentyl-1-phosphate; 2-Hydroxy-3-keto-5-methylthiopentenyl-1-phosphate; N-Acyl-L-homoserine lactone; 5'-S-Methyl-5'-thioinosine; gamma-L-Glutamyl-L-2-aminobutyrate; Ophthalmate; S-Methyl-1-thio-D-xylulose 5-phosphate

The pathway described above: Cysteine and methionine metabolism - Flavobacterium enshiense
KEGG pathway feh00270
Class: Metabolism > Amino acid metabolism

Cysteine and methionine are sulfur-containing amino acids. Cysteine is synthesized from serine through different pathways in different organism groups. In bacteria and plants, cysteine is converted from serine (via acetylserine) by transfer of hydrogen sulfide. In animals, methionine-derived homocysteine is used as sulfur source and its condensation product with serine (cystathionine) is converted to cysteine. Cysteine is metabolized to pyruvate in multiple routes. Methionine is an essential amino acid, which animals cannot synthesize. In bacteria and plants, methionine is synthesized from aspartate. S-Adenosylmethionine (SAM), synthesized from methionine and ATP, is a methyl group donor in many important transfer reactions including DNA methylation for regulation of gene expression. SAM may also be used to regenerate methionine in the methionine salvage pathway.

## Modules complete in this genome
- Cysteine biosynthesis, serine => cysteine (M00021)

## Related pathways
- Glycolysis / Gluconeogenesis; Alanine, aspartate and glutamate metabolism; Glycine, serine and threonine metabolism; Valine, leucine and isoleucine biosynthesis; Glutathione metabolism; Pyruvate metabolism; Propanoate metabolism; Pantothenate and CoA biosynthesis; Terpenoid backbone biosynthesis; Sulfur metabolism
